EMBL GEMs Novosphingobium rosa NBRC 15208: Central Metabolism
Organism: Novosphingobium rosa NBRC 15208
4 reactions and 8 genes.
The model file names no subsystems; reactions are grouped by the subsystem or pathway that their identifiers have in BiGG, VMH, KEGG or MetaCyc, so a group may be only a fragment of its pathway.

reaction | equation | compartment | EC | gene rule | PMID
G3PD: Glycerol-3-phosphate dehydrogenase (FAD) | FAD + Glycerol 3-phosphate → Dihydroxyacetone phosphate + FADH2 | cytosol | 1.1.99.5 | WP_084455463.1 | -
INS2D: Inositol 2-dehydrogenase | Myo-Inositol + NAD+ → H+ + NADH + 2-Inosose | cytosol | 1.1.1.18 | WP_068088563.1 or WP_084455973.1 | -
OCOAT1: 3-oxoacid CoA-transferase (Succinyl-CoA: acetoacetate) | Acetoacetate + Succinyl-CoA → Acetoacetyl-CoA + Succinate | cytosol | 2.8.3.5 | WP_068095115.1 or (WP_068095115.1 and WP_068095116.1) | -
PPDK: Pyruvate,phosphate dikinase. | ATP + Phosphate + Pyruvate → AMP + H+ + Phosphoenolpyruvate + Diphosphate | cytosol | 2.7.9.1 | WP_068081883.1 or WP_068086792.1 or WP_084455741.1 | -